Glycerophospholipid metabolism in Sphingomonas leidyi

Class: Membrane lipid metabolism. Proteins placed by automatic annotation (unreviewed entries).

Member: glycerol-3-phosphate dehydrogenase [NAD(P)(+)] (EC 1.1.1.94); glycerol-3-phosphate dehydrogenase (NAD(+)) (EC 1.1.1.8). Genes: gpsA (FHR20_002628, A0A7X5ZW25)
  sn-glycerol 3-phosphate + NAD(+) = dihydroxyacetone phosphate + NADH + H(+) [RHEA:11092]
  sn-glycerol 3-phosphate + NADP(+) = dihydroxyacetone phosphate + NADPH + H(+) [RHEA:11096]
